L-leucine biosynthesis in Mucor plumbeus

Class: Amino-acid biosynthesis. Proteins placed by automatic annotation (unreviewed entries).

Sub-pathway: L-leucine from 3-methyl-2-oxobutanoate
Step 2 of 4: 3-isopropylmalate dehydratase (EC 4.2.1.33). Genes: INT46_004748 (A0A8H7RRI2)
  (2R,3S)-3-isopropylmalate = (2S)-2-isopropylmalate [RHEA:32287]
Step 3 of 4: 3-isopropylmalate dehydrogenase (EC 1.1.1.85). Genes: INT46_004728 (A0A8H7RJ82)
  (2R,3S)-3-isopropylmalate + NAD(+) = 4-methyl-2-oxopentanoate + CO2 + NADH [RHEA:32271]

Not placed at a step:
Other members. Genes: INT46_000895 (A0A8H7QPD6)
